# Ubiquinone and other terpenoid-quinone biosynthesis - Alistipes sp. dk3624
KEGG pathway ald00130
Organism: Alistipes sp. dk3624 (Prokaryotes > Bacteria > Bacteroidota > Alistipes)
Derived from the reference map by orthology, which does not show that the pathway is active here.
Class: Metabolism > Metabolism of cofactors and vitamins

Ubiquinone (UQ), also called coenzyme Q, and plastoquinone (PQ) are electron carriers in oxidative phosphorylation and photosynthesis, respectively. The quinoid nucleus of ubiquinone is derived from the shikimate pathway; 4-hydroxybenzoate is directly formed from chorismate in bacteria, while it can be formed from either chorismate or tyrosine in yeast. The following biosynthesis of terpenoid moiety involves reactions of prenylation, decarboxylation, and three hydroxylations alternating with three methylations. The order of these reactions are somewhat different between bacteria and yeast. Phylloquinone (vitamin K1), menaquinone (vitamin K2), and tocopherol (vitamin E) are fat-soluble vitamins. Phylloquinone is a compound present in all photosynthetic plants serving as a cofactor for photosystem I-mediated electron transport. Menaquinone is an obligatory component of the electron-transfer pathway in bacteria.

Menaquinone biosynthesis, futalosine pathway (module M00930, complete in this genome):
1) Chorismate => 3-[(1-Carboxyvinyl)oxy]benzoate. Chorismate <=> 3-[(1-Carboxyvinyl)oxy]benzoate + H2O (R10666, EC 4.2.1.151). Catalysed by chorismate dehydratase: GFH31_07145.
2) 3-[(1-Carboxyvinyl)oxy]benzoate => 6-Amino-6-deoxyfutalosine. S-Adenosyl-L-methionine + 3-[(1-Carboxyvinyl)oxy]benzoate + H2O <=> 6-Amino-6-deoxyfutalosine + L-Methionine + HCO3- (R10667, EC 2.5.1.120). Catalysed by aminodeoxyfutalosine synthase: GFH31_09870.
3) 6-Amino-6-deoxyfutalosine => Futalosine. 6-Amino-6-deoxyfutalosine + H2O <=> Futalosine + Ammonia (R10695, EC 3.5.4.40). Catalysed by aminodeoxyfutalosine deaminase: GFH31_08510.
4) Futalosine => Dehypoxanthine futalosine. Futalosine + H2O <=> Dehypoxanthine futalosine + Hypoxanthine (R08587, EC 3.2.2.26). Catalysed by futalosine hydrolase: GFH31_00390.
5) Dehypoxanthine futalosine => Cyclic dehypoxanthine futalosine. Dehypoxanthine futalosine + S-Adenosyl-L-methionine <=> Cyclic dehypoxanthine futalosine + 5'-Deoxyadenosine + L-Methionine (R08588, EC 1.21.98.1). Catalysed by cyclic dehypoxanthinyl futalosine synthase: mqnC (GFH31_03965).
6) Cyclic dehypoxanthine futalosine => 1,4-Dihydroxy-6-naphthoate. Cyclic dehypoxanthine futalosine <=> 1,4-Dihydroxy-6-naphthoate + Glycerone (R08589, EC 4.1.99.29). Catalysed by 5,8-dihydroxy-2-naphthoate synthase: GFH31_00395.

Further reactions:
Isochorismate => 2-Succinyl-5-enolpyruvyl-6-hydroxy-3-cyclohexene-1-carboxylate. Isochorismate + 2-Oxoglutarate <=> 2-Succinyl-5-enolpyruvyl-6-hydroxy-3-cyclohexene-1-carboxylate + CO2 (R08165, EC 2.2.1.9). Catalysed by 2-succinyl-5-enolpyruvyl-6-hydroxy-3-cyclohexene-1-carboxylate synthase: GFH31_10020, GFH31_02385.
4-Hydroxybenzoate + all-trans-Polyprenyl diphosphate => 4-Hydroxy-3-polyprenylbenzoate. all-trans-Polyprenyl diphosphate + 4-Hydroxybenzoate <=> 4-Hydroxy-3-polyprenylbenzoate + Diphosphate (R05000, EC 2.5.1.39). Catalysed by 4-hydroxybenzoate polyprenyltransferase: GFH31_02450.
2-Methoxy-6-all-trans-polyprenyl-1,4-benzoquinol => 5-Methoxy-2-methyl-3-(all-trans-polyprenyl)benzene-1,4-diol. S-Adenosyl-L-methionine + 2-Methoxy-6-all-trans-polyprenyl-1,4-benzoquinol <=> S-Adenosyl-L-homocysteine + 5-Methoxy-2-methyl-3-(all-trans-polyprenyl)benzene-1,4-diol (R09737, EC 2.1.1.201). Catalysed by demethylmenaquinone methyltransferase / 2-methoxy-6-polyprenyl-1,4-benzoquinol methylase: ubiE (GFH31_07355).
1,4-Dihydroxy-2-naphthoate + all-trans-Polyprenyl diphosphate => Demethylmenaquinol. all-trans-Polyprenyl diphosphate + 1,4-Dihydroxy-2-naphthoate <=> Demethylmenaquinol + Diphosphate + CO2 (R10757, EC 2.5.1.74). Catalysed by 1,4-dihydroxy-2-naphthoate polyprenyltransferase: GFH31_02515.
Demethylmenaquinol => Menaquinol. Demethylmenaquinol + S-Adenosyl-L-methionine <=> Menaquinol + S-Adenosyl-L-homocysteine (R09736, EC 2.1.1.163). Catalysed by demethylmenaquinone methyltransferase / 2-methoxy-6-polyprenyl-1,4-benzoquinol methylase: ubiE.
4-Hydroxy-3-polyprenylbenzoate => 2-Polyprenylphenol. 2-Polyprenylphenol + CO2 <=> 4-Hydroxy-3-polyprenylbenzoate (R04985, EC 4.1.1.98). Catalysed by 4-hydroxy-3-polyprenylbenzoate decarboxylase: GFH31_08795; flavin prenyltransferase: GFH31_07740.
2-Polyprenyl-6-methoxy-1,4-benzoquinone + S-Adenosyl-L-methionine <=> 2-Polyprenyl-3-methyl-6-methoxy-1,4-benzoquinone + S-Adenosyl-L-homocysteine (R08774). Catalysed by demethylmenaquinone methyltransferase / 2-methoxy-6-polyprenyl-1,4-benzoquinol methylase: ubiE.

Modules complete in this genome:
Menaquinone biosynthesis, futalosine pathway (M00930)
